EMBL GEMs Actinomadura meyerae DSM 44715, a genome-scale metabolic model of Actinomadura meyerae DSM 44715: subsystems with one or two reactions
The model file names no subsystems; reactions are grouped by the subsystem or pathway that their identifiers have in BiGG, VMH, KEGG or MetaCyc, so a group may be only a fragment of its pathway.

Ubiquinone and other terpenoid-quinone biosynthesis
- 2-Oxoglutarate + H+ + Isochorismate => 2-Succinyl-6-hydroxy-2,4-cyclohexadiene-1-carboxylate + CO2 + Pyruvate in the cytosol. 2 succinyl 6 hydroxy 2 4 cyclohexadiene 1 carboxylate synthase (EC 2.2.1.9, 2.5.1.64, 4.1.1.71), encoded by WP_089326803.1.

Benzoate degradation
- CoA + 3-Oxoadipyl-CoA => Acetyl-CoA + Succinyl-CoA in the cytosol. 3-oxoadipyl-CoA thiolase (EC 2.3.1.174), encoded by WP_089325572.1 or WP_089328744.1 or WP_089330219.1.

Aminosugars metabolism
- N-Acetyl-D-glucosamine 6-phosphate <=> N-Acetyl-D-glucosamine 1-phosphate in the cytosol. Phosphoacetylglucosamine mutase (EC 5.4.2.3), encoded by WP_089324436.1.

Carbohydrate Metabolism
- (S)-2-Acetolactate + H+ => CO2 + R Acetoin in the cytosol. Acetolactate decarboxylase (EC 4.1.1.5), no gene assigned.

Vitamins & Cofactor Biosynthesis
- Acyl carrier protein + H2O => Apoprotein + H+ + Pantetheine 4'-phosphate in the cytosol. [acyl-carrier-protein] phosphodiesterase (EC 3.1.4.14), encoded by WP_089324649.1.

Nucleotide Metabolism
- AMP + Inorganic triphosphate <=> ADP + Diphosphate in the cytosol. Adenylate kinase (Inorganic triphosphate) (EC 2.7.4.3), encoded by WP_089324450.1.
- ATP + Ammonium + UTP => ADP + CTP + 2 H+ + Phosphate in the cytosol. CTP synthase  NH3 (EC 6.3.4.2), encoded by WP_089329153.1.

Nucleotides
- DAMP + DATP <=> 2 DADP in the cytosol. Adenylate kinase (d form), encoded by WP_089324450.1.
- ATP + H+ + Sulfate => Adenosine 5'-phosphosulfate + Diphosphate in the cytosol. Sulfate adenylyltransferase (EC 2.7.7.4), encoded by WP_089326979.1 and WP_089327024.1.

Purine synthesis
- Adenosine + GTP => AMP + GDP + H+ in the cytosol. Adenosine kinase, encoded by WP_089324276.1.
- Adenosine + DGTP => AMP + DGDP + H+ in the cytosol. Adenosine kinase, encoded by WP_089324276.1.

Transport of unknown mechanism
- Acetamide [extracellular space] <=> Acetamide [cytosol]. Acetamide transport, extracellular, no gene assigned.

Coenzymes and prosthetic groups
- 5-amino-1-(5-phospho-D-ribosyl)imidazole + H2O => 4-Amino-5-hydroxymethyl-2-methylpyrimidine + Glycolaldehyde + 0.5 O2 + Phosphate in the cytosol. 4 amino 5 hydroxymethyl 2 methylpyrimidine synthetase, encoded by WP_089326835.1.

IMP Biosynthesis
- 5-amino-1-(5-phospho-D-ribosyl)imidazole + CO2 <=> 5-amino-1-(5-phospho-D-ribosyl)imidazole-4-carboxylate + H+ in the cytosol. Phosphoribosylaminoimidazole carboxylase (EC 4.1.1.21), encoded by (WP_089330585.1 and WP_089330586.1) or (WP_089330585.1 and WP_089331017.1).

Glycerolipid metabolism
- D-Glyceraldehyde + H+ + NADPH => Glycerol + NADP+ in the cytosol. Alcohol dehydrogenase  glycerol  NADP (EC 1.1.1.72), encoded by WP_089325122.1 or WP_089328967.1 or WP_089331176.1.
- D-Glyceraldehyde + H2O + NAD+ => (R)-Glycerate + 2 H+ + NADH in the cytosol. D-Glyceraldehyde dehydrogenase (EC 1.2.1.3), encoded by WP_089327130.1 or WP_089330313.1.

1 2 Propanediol Catabolism
- H+ + NADH + Propanal <=> NAD+ + 1-Propanol in the cytosol. Alcohol dehydrogenase Propanal (EC 1.1.1.202), encoded by WP_089328246.1.
- CoA + NAD+ + Propanal <=> H+ + NADH + Propanoyl-CoA in the cytosol. Methylmalonate-semialdehyde dehydrogenase (propanol) (EC 1.2.1.87), encoded by WP_089324719.1.

Ubiquinone Biosynthesis
- 2-Demethylmenaquinone 8 + S-Adenosyl-L-methionine + H+ => S-Adenosyl-L-homocysteine + Menaquinol 8 in the cytosol. S-adenosylmethione:2-demthylmenaquinone methyltransferase (menaquinone 8), encoded by WP_089324574.1.

Urea cycle/amino group metabolism
- L-Arginine + H2O => Ornithine + Urea in the cytosol. Arginase (EC 3.5.3.1), encoded by WP_089325505.1.

Alternate Carbon and Nitrogen source, Amines and Polyamines Metabolism
- Betaine aldehyde + H2O + NADP+ => Glycine betaine + 2 H+ + NADPH in the cytosol. Betaine-aldehyde dehydrogenase (EC 1.2.1.8), encoded by WP_089328506.1.
- H2O + Choline sulfate => Choline + H+ + Sulfate in the cytosol. CHOLINE-SULFATASE-RXN (EC 3.1.6.6), encoded by WP_089325232.1.

cyanophycin metabolism
- 2 H2O + Cyanophycin (multi-Larginyl-poli [L--aspartic acid]) polimer (n+2) => L-Arginine + L-Aspartate + Cyanophycin (multi-Larginyl-poli [L--aspartic acid]) polimer (n) in the cytosol. Cyanophycinase, encoded by WP_089327984.1.
- L-Arginine + L-Aspartate + 2 ATP + Cyanophycin (multi-Larginyl-poli [L--aspartic acid]) polimer (n) => 2 ADP + 2 H+ + 2 Phosphate + Cyanophycin (multi-Larginyl-poli [L--aspartic acid]) polimer (n+2) in the cytosol. Cyanophycin sinthetase, encoded by WP_089327985.1.

Pyrimidine metabolism
- CTP + H+ + H2O => Ammonium + UTP in the cytosol. DCTP deaminase (EC 3.5.4.13), encoded by WP_089328753.1.
- DUMP + H+ + 5,10-Methylenetetrahydrofolate + NADPH => DTMP + NADP+ + 5,6,7,8-Tetrahydrofolate in the cytosol. Thymidylate synthase (FAD dependent) (EC 2.1.1.148), encoded by WP_089328082.1.

Secondary transporters
- 2-Dehydro-3-deoxy-D-gluconate [extracellular space] + H+ [extracellular space] <=> 2-Dehydro-3-deoxy-D-gluconate [cytosol] + H+ [cytosol]. 2-dehydro-3-deoxy-D-gluconate transport via proton symport, reversible, no gene assigned.
- H+ [extracellular space] + D-Sorbitol [extracellular space] => H+ [cytosol] + D-Sorbitol [cytosol]. D sorbitol transport in via proton symport, no gene assigned.

Purine metabolism
- ATP + Deoxyguanosine => ADP + DGMP + H+ in the cytosol. Deoxyguanosine kinase (EC 2.7.1.113, 2.7.1.145, 2.7.1.74), no gene assigned.
- ATP + IDP => ADP + ITP in the cytosol. Nucleoside diphosphate kinase  ATPIDP (EC 2.7.4.6), encoded by WP_089329234.1.

Folate biosynthesis
- Dihydroneopterin => Glycolaldehyde + 2 Amino 4 hydroxy 6 hydroxymethyl 7 8 dihydropteridine in the cytosol. Dihydroneopterin aldolase, encoded by WP_089329096.1.
- Chorismate + Ammonium => 4-amino-4-deoxychorismate + H2O in the cytosol. PABB (EC 2.6.1.85), encoded by WP_089327061.1.

UTP/CTP de novo Synthesis
- (S)-Dihydroorotate + Menaquinone 6 <=> Orotate + Menaquinol 6 in the cytosol. DHORD3 (EC 1.3.3.1), encoded by WP_089330845.1.

Phenylacetyl-CoA pathway
- CoA + 2 H2O + 1,2-Dihydroxy-1,2-dihydrophenylacetyl-CoA => (3S)-3-Hydroxyadipyl-CoA + Acetyl-CoA + H+ + H2 in the cytosol. 1,2-Dihydroxy-1,2-dihydrophenylacetyl-CoA Hydratase/Isomerase/Ketothiolase complex, encoded by (WP_089325253.1 and WP_089325394.1 and WP_089330219.1) or (WP_089325394.1 and WP_089330219.1 and WP_089330753.1).

Riboflavin metabolism
- GTP + 3 H2O => Formate + 2 H+ + Diphosphate + 2 5 Diamino 6 hydroxy 4 5 phosphoribosylamino pyrimidine in the cytosol. GTP cyclohydrolase II, encoded by WP_089324286.1.
- H+ + H2O + 2 5 Diamino 6 hydroxy 4 5 phosphoribosylamino pyrimidine => 5-Amino-6-(5'-phosphoribosylamino)uracil + Ammonium in the cytosol. Diaminohydroxyphosphoribosylaminopyrimidine deaminase, encoded by WP_089326094.1.

Methane metabolism
- Formate + NAD+ => CO2 + NADH in the cytosol. Formate dehydrogenase (EC 1.2.1.2), encoded by WP_089325925.1 and WP_089326041.1.

Wood Ljungadhl Pathway
- CO2 + H+ + Ferredoxin (reduced form 4:2) => Formate + Ferredoxin (oxidized form 4:2) in the cytosol. Formate Dehydrogenase(Ferredoxin dependent), encoded by WP_089329836.1.

Respiratory chain
- NADP+ + Reduced ferredoxin <=> H+ + NADPH + Oxidized ferredoxin in the cytosol. FRDO (EC 1.18.1.2), encoded by WP_089324541.1 and WP_089324631.1.

One carbon pool by folate
- 5,6,7,8-Tetrahydrofolate + S Aminomethyldihydrolipoylprotein => 5,10-Methylenetetrahydrofolate + Ammonium + Dihydrolipolprotein in the cytosol. Glycine cleavage complex (EC 2.1.2.10), encoded by WP_089326588.1.

Glucan Metabolism
- 3 H2O + Beta-1,3/1,4-glucan (Barley, n=4, Glc beta1->3,4 Glc) => 4 D-Glucose in the cytosol. Glucan hydrolysis by beta-1,4- and beta-1,3 glucosidase, encoded by WP_089324066.1 or WP_089327417.1.
- 5 H2O + Beta-1,3/1,4-glucan (Barley, n=6, Glc beta1->3,4 Glc) => 6 D-Glucose in the cytosol. Glucan hydrolysis by beta-1,4- and beta-1,3 glucosidase, encoded by WP_089324066.1 or WP_089327417.1.

Glutathione metabolism
- 2 Reduced glutathione + Hydrogen peroxide => Oxidized glutathione + 2 H2O in the cytosol. Glutathione peridoxase (EC 1.11.1.9), encoded by WP_089326123.1.

Terpenoid backbone biosynthesis
- Hydroxymethylglutaryl CoA => Acetoacetate + Acetyl-CoA in the cytosol. Hydroxymethylglutaryl-CoA lyase (EC 4.1.3.4), encoded by WP_089326886.1 or WP_089328470.1.

Channel-type facilitator
- Potassium [cytosol] + H+ [extracellular space] => H+ [cytosol] + Potassium [extracellular space]. Potassium transport out via proton antiport, encoded by WP_089323904.1 or WP_089323905.1 or WP_089323906.1 or WP_089326800.1 or WP_089330034.1.
- Nitrite [cytosol] => Nitrite [extracellular space]. Nitrite transport, extracellular, encoded by WP_089326815.1.

Laminarine Metabolism
- H2O + Laminaribiose => 2 D-Glucose in the cytosol. Laminaribiase, encoded by WP_089324066.1 or WP_089327417.1.

Inositol phosphate metabolism
- D-Glucose 6-phosphate => 1D-myo-Inositol 1-phosphate in the cytosol. Myo Inositol 1 phosphate synthase (EC 5.5.1.4), encoded by WP_089327685.1.

Inositol Metabolism
- CoA + Malonate semialdehyde + NAD+ => Acetyl-CoA + CO2 + NADH in the cytosol. Methylmalonate-semialdehyde dehydrogenase (malonic semialdehyde) (EC 1.2.1.27), encoded by WP_089324719.1.

Mannitol Metabolism
- NAD+ + D-Mannitol => D-Fructose + H+ + NADH in the cytosol. Mannitol dehydrogenase (fructose) (EC 1.1.1.67), encoded by WP_089326617.1.
- NAD+ + D-Mannitol <=> H+ + D-Mannose + NADH in the cytosol. Mannitol dehydrogenase (EC 1.1.1.255), encoded by WP_089326617.1.

Sugar Metabolism
- Maltoheptaose => Maltooligosyltrehalose in the cytosol. MOTS, encoded by WP_089330596.1.
- H2O + Maltooligosyltrehalose => Maltopentaose + Trehalose in the cytosol. MOTH, encoded by WP_089330582.1.

Energy Metabolism
- 3 H+ [cytosol] + NADH [cytosol] + Ubiquinone [cytosol] => NAD+ [cytosol] + 2 H+ [extracellular space] + Ubiquinol [cytosol]. NADH dehydrogenase, encoded by WP_089324038.1.
- FADH2 + Ubiquinone => FAD + Ubiquinol in the cytosol. Succinate dehydrogenase cytochrome b, encoded by WP_089330701.1.

NAD Metabolism
- ATP + Deamino-NAD+ + L-Glutamine + H2O => AMP + L-Glutamate + H+ + NAD+ + Diphosphate in the cytosol. Nicotinate-mononucleotide adenylyltransferase (EC 6.3.5.1), encoded by WP_089323967.1.
- H2O + NMN => Phosphate + N Ribosylnicotinamide C11H15N2O5 in the cytosol. Nicotinamide ribonucleotide phosphohydrolase (EC 3.1.3.5), no gene assigned.

Nicotinate and nicotinamide metabolism
- H+ + Nicotinate + 5-Phospho-alpha-D-ribose 1-diphosphate => Nicotinate D-ribonucleotide + Diphosphate in the cytosol. NAPRTase (EC 2.4.2.11), encoded by WP_089326167.1.

Other
- H+ + Ammonia <=> Ammonium in the cytosol. Ammomnium proton dissociation, spontaneous (no gene).

Biomass and maintenance functions
- ATP + H2O => ADP + H+ + Phosphate in the cytosol. Nucleoside-triphosphatase (ATP) (EC 3.6.4.9), encoded by WP_089325985.1 or WP_089326249.1 or WP_089328736.1.
- ATP + H2O => ADP + H+ + Phosphate in the cytosol. ATP maintenance requirement (EC 3.6.1.15, 3.6.1.3, 3.6.1.5), spontaneous (no gene).

Nitrite metabolism
- Nitrate + Reduced thioredoxin => H2O + Nitrite + Oxidized thioredoxin in the cytosol. NTRARz, encoded by WP_089324394.1.

Photorespiration/Glyoxylate Degredation
- H+ + Oxalate => CO2 + Formate in the cytosol. Oxalate decarboxylase (EC 4.1.1.2), encoded by WP_089327065.1.

Gluconeogenesis
- H+ + Pyruvate + Lipoamide => CO2 + S-Acetyldihydrolipoamide in the cytosol. Pyruvate dehydrogenase (lipoamide) (EC 1.2.4.1), encoded by WP_089329624.1 or WP_089331036.1 or (WP_089325249.1 and WP_089325250.1).
- CoA + S-Acetyldihydrolipoamide <=> Acetyl-CoA + Dihydrolipoamide in the cytosol. Pyruvate dehydrogenase (dihydrolipoamide) reversible (EC 2.3.1.12), encoded by WP_089325251.1.

Phenylalanine metabolism
- H2 + O2 + Phenylacetyl-CoA => 1,2-Dihydroxy-1,2-dihydrophenylacetyl-CoA in the cytosol. Phenylacetyl-CoA oxygenase/reductase, encoded by WP_089325254.1 and WP_089325255.1 and WP_089325256.1 and WP_089325257.1 and WP_089325258.1.

Respiration
- ATP + Diphosphate => ADP + Inorganic triphosphate in the cytosol. Polyphosphate kinase, encoded by WP_089328894.1.

CoA Biosynthesis
- D-4'-Phosphopantothenate + ATP + L-Cysteine => N-((R)-4-Phosphopantothenoyl)-L-cysteine + AMP + H+ + Diphosphate in the cytosol. 4'-Phosphopantothenate:L-cysteine ligase (EC 6.3.2.5), encoded by WP_089324087.1.

Calvin cycle/Pentose phosphate pathway
- ATP + D-Ribulose 5-phosphate => ADP + H+ + D-Ribulose 1,5-bisphosphate in the cytosol. Phosphoribulokinase (EC 2.7.1.19), encoded by WP_089330398.1.

Vitamin B6 metabolism
- O2 + Pyridoxine => Hydrogen peroxide + Pyridoxal in the cytosol. Pyridoxine oxidase (EC 1.4.3.5), encoded by WP_089330498.1.

Pyridoxine Metabolism
- 2 Hydrogen peroxide + Pyridoxamine => 2 H2O + Ammonium + 0.5 O2 + Pyridoxal in the cytosol. Pyridoxal oxidase (EC 1.4.3.5), encoded by WP_089330498.1.

Alternate Carbon source
- H2O + Raffinose => D-Fructose + Melibiose in the periplasm. Raffinose hydrolase (EC 3.2.1.26), no gene assigned.

Carbon fixation
- O2 + D-Ribulose 1,5-bisphosphate => 2-Phosphoglycolate + 3-Phospho-D-glycerate + 2 H+ in the cytosol. Ribulose-bisphosphate carboxylase (EC 4.1.1.39), encoded by WP_089330403.1 and WP_089330404.1.

Cofactor Metabolism
- Isochorismate + Succinic semialdehyde => 2-Succinyl-6-hydroxy-2,4-cyclohexadiene-1-carboxylate + Pyruvate in the cytosol. SHCHCS, encoded by WP_089326803.1.
- Fe2+ + Sirohydrochlorin 2 => 2 H+ + Siroheme in the cytosol. SHCHF2, encoded by WP_089330246.1.

Glycogen and sucrose metabolism
- D-Fructose 6-phosphate + UDPglucose => H+ + Sucrose 6-phosphate + UDP in the cytosol. Sucrose phosphate synthase (EC 2.4.1.14), encoded by WP_089324949.1.

Oxidoreduction of electron transfer metabolites
- H+ + NADPH + Succinyl-CoA <=> CoA + NADP+ + Succinic semialdehyde in the cytosol. Succinyl-coA reductase (NADPH) (EC 1.2.1.76), encoded by WP_089329515.1.

Cofactor and Prosthetic Group Metabolism
- Hydrogen peroxide + Reduced thioredoxin => 2 H2O + Oxidized thioredoxin in the cytosol. Hydrogen peroxide reductase (thioredoxin) (EC 1.11.1.16), encoded by (WP_089325308.1 and WP_089326691.1) or (WP_089326691.1 and WP_089330122.1) or (WP_089326691.1 and WP_089331033.1).

Tryptophan metabolism
- 2-Oxoglutarate + L-Tryptophan <=> L-Glutamate + Indolepyruvate in the cytosol. Tryptophan transaminase (EC 2.6.1.27), encoded by WP_089327285.1 or WP_089327719.1 or WP_089328801.1.

UREA CYCLE
- 2 H+ + H2O + Urea => CO2 + 2 Ammonium in the cytosol. Urease (EC 3.5.1.5), encoded by WP_089327798.1 and WP_089327800.1 and WP_089327801.1.

Nucleotides and nucleic acids
- 2 H2O + O2 + Urate => Allantoin + CO2 + Hydrogen peroxide in the cytosol. Uricase (EC 1.7.3.3), no gene assigned.